Phosphatidylserine biosynthesis in Tachuris rubrigastra

Class: Phospholipid metabolism. Proteins placed by automatic annotation (unreviewed entries).

Member: L-serine-phosphatidylethanolamine phosphatidyltransferase (EC 2.7.8.29). Genes: Ptdss1_1 (TACRUB_R00384, A0A7K4WL47)
  a 1,2-diacyl-sn-glycero-3-phosphoethanolamine + L-serine = a 1,2-diacyl-sn-glycero-3-phospho-L-serine + ethanolamine [RHEA:27606]
  1-hexadecanoyl-2-(9Z-octadecenoyl)-sn-glycero-3-phosphoethanolamine + L-serine = 1-hexadecanoyl-2-(9Z-octadecenoyl)-sn-glycero-3-phospho-L-serine + ethanolamine [RHEA:41484]
  1-octadecanoyl-2-(5Z,8Z,11Z,14Z)-eicosatetraenoyl-sn-glycero-3-phosphoethanolamine + L-serine = 1-octadecanoyl-2-(5Z,8Z,11Z,14Z)-eicosatetraenoyl-sn-glycero-3-phosphoserine + ethanolamine [RHEA:41500]
  1-octadecanoyl-2-(9Z-octadecenoyl)-sn-glycero-3-phosphoethanolamine + L-serine = 1-octadecanoyl-2-(9Z-octadecenoyl)-sn-glycero-3-phospho-L-serine + ethanolamine [RHEA:40795]
  1-(1Z-octadecenyl)-2-(5Z,8Z,11Z,14Z- eicosatetraenoyl)-sn-glycero-3-phosphoethanolamine + L-serine = 1-(1Z-octadecenyl)-2-(5Z,8Z,11Z,14Z-eicosatetraenoyl)-sn-glycero-3-phospho-L-serine + ethanolamine [RHEA:41604]
  1-(1Z-octadecenyl)-2-(9Z-octadecenoyl)-sn-glycero-3-phosphoethanolamine + L-serine = 1-(1Z-octadecenyl)-2-(9Z-octadecenoyl)-sn-glycero-3-phospho-L-serine + ethanolamine [RHEA:41600]
  1-octadecanoyl-2-(4Z,7Z,10Z,13Z,16Z,19Z-docosahexaenoyl)-sn-glycero-3-phosphoethanolamine + L-serine = 1-octadecanoyl-2-(4Z,7Z,10Z,13Z,16Z,19Z-docosahexaenoyl)-sn-glycero-3-phosphoserine + ethanolamine [RHEA:41492]
  1-(1Z-octadecenyl)-2-(4Z,7Z,10Z,13Z,16Z,19Z-docosahexaenoyl)-sn-glycero-3-phosphoethanolamine + L-serine = 1-(1Z-octadecenyl)-2-(4Z,7Z,10Z,13Z,16Z,19Z-docosahexaenoyl)-sn-glycero-3-phospho-L-serine + ethanolamine [RHEA:41496]
  1-hexadecanoyl-2-(4Z,7Z,10Z,13Z,16Z,19Z-docosahexaenoyl)-sn-glycero-3-phosphoethanolamine + L-serine = 1-hexadecanoyl-2-(4Z,7Z,10Z,13Z,16Z,19Z-docosahexaenoyl)-sn-glycero-3-phosphoserine + ethanolamine [RHEA:41488]
Member: L-serine-phosphatidylethanolamine phosphatidyltransferase (EC 2.7.8.29). Genes: Ptdss1_0 (TACRUB_R08312, A0A7K4W6T2)
  a 1,2-diacyl-sn-glycero-3-phosphoethanolamine + L-serine = a 1,2-diacyl-sn-glycero-3-phospho-L-serine + ethanolamine [RHEA:27606]
  a 1,2-diacyl-sn-glycero-3-phosphocholine + L-serine = a 1,2-diacyl-sn-glycero-3-phospho-L-serine + choline [RHEA:45088]
